Organism: Arabidopsis thaliana
Source: MapMan bin assignment (MapMan store resource 532)

Genes assigned to this bin (1):
- PRPL35 (Ribosomal protein L35)

MapMan bin: Protein biosynthesis > organelle machinery > plastidial ribosome biogenesis > large ribosomal subunit proteome > component bL35c
Identifier: 17.6.2.2.30
Parent bin: Protein biosynthesis > organelle machinery > plastidial ribosome biogenesis > large ribosomal subunit proteome
